Pathway: Butanoate metabolism - Helicobacter enhydrae
KEGG pathway het00650
Organism: Helicobacter enhydrae (Prokaryotes > Bacteria > Campylobacterota > Helicobacter)
Derived from the reference map by orthology, which does not show that the pathway is active here.
Class: Metabolism > Carbohydrate metabolism

Reactions
Succinate <=> Fumarate. Quinone + Succinate <=> Hydroquinone + Fumarate (R02164, EC 1.3.5.1). Catalysed by succinate dehydrogenase flavoprotein subunit: BBW65_00665; succinate dehydrogenase iron-sulfur subunit: frdB (BBW65_00670); succinate dehydrogenase subunit C: BBW65_00660.
Pyruvate => Acetyl-CoA. 2 Reduced ferredoxin + Acetyl-CoA + CO2 + 2 H+ <=> 2 Oxidized ferredoxin + Pyruvate + CoA (R01196, EC 1.2.7.1, 1.2.7.11). Catalysed by pyruvate ferredoxin oxidoreductase alpha subunit: BBW65_00545; pyruvate ferredoxin oxidoreductase beta subunit: BBW65_00550; pyruvate ferredoxin oxidoreductase delta subunit: porD (BBW65_00540); pyruvate ferredoxin oxidoreductase gamma subunit: porC (BBW65_00535); 2-oxoglutarate/2-oxoacid ferredoxin oxidoreductase subunit alpha: BBW65_02565; 2-oxoglutarate/2-oxoacid ferredoxin oxidoreductase subunit beta: BBW65_02560.
(R)-3-Hydroxybutanoyl-CoA <=> Crotonoyl-CoA. (R)-3-Hydroxybutanoyl-CoA <=> Crotonoyl-CoA + H2O (R03027, EC 4.2.1.55). Catalysed by 3-hydroxybutyryl-CoA dehydratase: BBW65_07675, BBW65_00060.

Compounds on the reference map, across all species
Pyruvate; Acetyl-CoA; L-Glutamate; 2-Oxoglutarate; Succinate; Succinyl-CoA; Fumarate; Methanol; Butanoyl-CoA; Acetoacetate; Acetone; Succinate semialdehyde; Butanoic acid; Acetoacetyl-CoA; 4-Aminobutanoate; (S)-3-Hydroxy-3-methylglutaryl-CoA; (R)-Malate; Diacetyl; (R)-Acetoin; Crotonoyl-CoA; 4-Hydroxybutanoic acid; (R)-3-Hydroxybutanoate; (S)-3-Hydroxybutanoyl-CoA; Maleic acid; Butanal; (S)-Acetoin; Propan-2-ol; Vinylacetyl-CoA; Glutaconyl-1-CoA; Butanoylphosphate; 2-Hydroxyglutarate; (R,R)-Butane-2,3-diol; (S,S)-Butane-2,3-diol; 2-Hydroxyglutaryl-CoA; (R)-3-Hydroxybutanoyl-CoA; (R)-3-((R)-3-Hydroxybutanoyloxy)butanoate; (S)-2-Acetolactate; 1-Butanol; Poly-beta-hydroxybutyrate; 3-Butynoate; 3-Butyn-1-al; 3-Butyn-1-ol; 4-Hydroxybutyryl-CoA; Methyl acetate; meso-2,3-Butanediol; Propane; Butane

Related pathways
Glycolysis / Gluconeogenesis; Citrate cycle (TCA cycle); Alanine, aspartate and glutamate metabolism; Arginine and proline metabolism; Pyruvate metabolism; Vitamin B6 metabolism
